Sec pathway in Orientia tsutsugamushi Ikeda

Genome GCF_000010205.1 (Alphaproteobacteria); 7 of 9 orthologous groups present.

- SecA, Preprotein translocase subunit SecA (COG0653): OTT_RS04665 (WP_012461544.1, 879 aa), OTT_RS14955 (WP_231840820.1, 257 aa)
- SecB, Preprotein translocase subunit SecB (COG1952): OTT_RS07710 (WP_012462054.1, 164 aa)
- SecG, Protein translocase subunit SecG (COG1314): OTT_RS06470 (WP_012461845.1, 97 aa)
- SecY, Preprotein translocase subunit SecY (COG0201): OTT_RS05165 (WP_012461625.1, 435 aa)
- Srp, Signal recognition particle GTPase Srp/Ffh (COG0541): OTT_RS04065 (WP_012461445.1, 450 aa)
- FtsY, Signal recognition particle GTPase FtsY (COG0552): OTT_RS05255 (WP_041621643.1, 312 aa)
- YidC, Membrane protein insertase Oxa1/YidC/SpoIIIJ (COG0706): OTT_RS04015 (WP_012461436.1, 567 aa)
Not found in this genome: SecE (COG0690), Oxa1 (COG1422)
